One subsystem of EMBL GEMs Carnobacterium divergens DSM 20623 66, a genome-scale metabolic model of Carnobacterium divergens DSM 20623 66: 19 reactions and 7 genes.
The model file names no subsystems; reactions are grouped by the subsystem or pathway that their identifiers have in BiGG, VMH, KEGG or MetaCyc, so a group may be only a fragment of its pathway.

reaction | equation | compartment | EC | gene rule | PMID
Homoserine O trans acetylase | Acetyl-CoA + L-Homoserine ⇌ CoA + O Acetyl L homoserine | cytosol | 2.3.1.31 | - | -
O acetylhomoserine  thiol  lyase | Hydrogen sulfide + O Acetyl L homoserine → Acetate + H+ + L-Homocysteine | cytosol | 2.5.1.49 | DY202_RS00255 [WP_034572592_1] | -
METS | 5-Methyltetrahydrofolate + L-Homocysteine → L-Methionine + 5,6,7,8-Tetrahydrofolate | cytosol | 2.1.1.13 | - | -
Methionine adenosyltransferase | ATP + H2O + L-Methionine → S-Adenosyl-L-methionine + Phosphate + Diphosphate | cytosol | 2.5.1.6 | metK [WP_034568612_1] | -
Cytosine 5 methyltransferase | S-Adenosyl-L-methionine + Cytosine ⇌ S-Adenosyl-L-homocysteine + H+ + 5-Methylcytosine | cytosol | 2.1.1.37 | - | -
S-adenosylhomocysteine nucleosidase | S-Adenosyl-L-homocysteine + H2O → Adenine + S-Ribosyl-L-homocysteine | cytosol | 3.2.2.9 | DY202_RS07920 [WP_034569079_1] | -
S-ribosylhomocysteine cleavage enzyme | S-Ribosyl-L-homocysteine → 4,5-dihydroxy-2,3-pentanedione + L-Homocysteine | cytosol | 4.4.1.21 | DY202_RS00245 [WP_034572597_1] | -
4,5-dihydroxy-2,3-pentanedione cyclization (spontaneous) | 4,5-dihydroxy-2,3-pentanedione → H2O + 4-hydroxy-5-methyl-3(2H)-furanone | cytosol | - | none (spontaneous) | -
Methionine g lyase | H2O + L-Methionine → 2-Oxobutanoate + Ammonium + Methanethiol | cytosol | 4.4.1.11 | DY202_RS05150 [WP_034570276_1] | -
Methionine oxidation (spontaneous) | Hydrogen peroxide + L-Methionine → H2O + L-Methionine Sulfoxide | cytosol | - | none (spontaneous) | -
L-methionine-S-oxide reductase | L-Methionine Sulfoxide + Reduced thioredoxin → H2O + L-Methionine + Oxidized thioredoxin | cytosol | 1.8.4.14 | msrB [WP_034568939_1] | -
Methionine oxidation 2 (spontaneous) | Hydrogen peroxide + L-Methionine → H2O + L-methionine-R-sulfoxide | cytosol | - | none (spontaneous) | -
L-methionine-R-sulfoxide reductase | L-methionine-R-sulfoxide + Reduced thioredoxin → H2O + L-Methionine + Oxidized thioredoxin | cytosol | 1.8.4.14 | msrB [WP_034568939_1] | -
Metb1 | L-Cysteine + O Acetyl L homoserine → Acetate + L-Cystathionine + H+ | cytosol | 2.5.1.48 | DY202_RS00255 [WP_034572592_1] | -
Cystathionine b-lyase | L-Cystathionine + H2O → L-Homocysteine + Ammonium + Pyruvate | cytosol | 4.4.1.8 | DY202_RS09430 [WP_034568598_1] | -
Homoserine O-succinyltransferase | L-Homoserine + Succinyl-CoA → CoA + O-Succinyl-L-homoserine | cytosol | 2.3.1.46 | - | -
O-succinylhomoserine lyase (L-cysteine) | L-Cysteine + O-Succinyl-L-homoserine → L-Cystathionine + H+ + Succinate | cytosol | 2.5.1.48 | DY202_RS00255 [WP_034572592_1] | -
O-succinylhomoserine lyase (H2S) | Hydrogen sulfide + O-Succinyl-L-homoserine → H+ + L-Homocysteine + Succinate | cytosol | 2.5.1.48 | DY202_RS00255 [WP_034572592_1] | -
O succinylhomoserine lyase  elimination   reversible | H2O + O-Succinyl-L-homoserine → 2-Oxobutanoate + H+ + Ammonium + Succinate | cytosol | 4.2.99.9 | DY202_RS00255 [WP_034572592_1] | -

Genes: DY202_RS07920, DY202_RS00255, DY202_RS09430, metK, DY202_RS05150, msrB, DY202_RS00245

Subsystem: Methionine Metabolism